Selenocysteinyl-tRNA(Sec) biosynthesis in Pseudonocardia kunmingensis

Class: Aminoacyl-tRNA biosynthesis. Proteins placed by automatic annotation (unreviewed entries).

Sub-pathway: L-seryl-tRNA(Sec) from L-serine and tRNA(Sec)
Step 1 of 1: serine--tRNA ligase (EC 6.1.1.11). Genes: serS (FB558_2434, A0A543E233)
  tRNA(Sec) + L-serine + ATP = L-seryl-tRNA(Sec) + AMP + diphosphate + H(+) [RHEA:42580]
  tRNA(Ser) + L-serine + ATP = L-seryl-tRNA(Ser) + AMP + diphosphate + H(+) [RHEA:12292]

Sub-pathway: selenocysteinyl-tRNA(Sec) from L-seryl-tRNA(Sec) (bacterial route)
Step 1 of 1: L-seryl-tRNA(Sec) selenium transferase (EC 2.9.1.1). Genes: selA (FB558_6033, A0A543DLP8)
  L-seryl-tRNA(Sec) + selenophosphate + H(+) = L-selenocysteinyl-tRNA(Sec) + phosphate [RHEA:22728]
